EMBL GEMs Reichenbachiella agariperforans DSM 26134: Reactions with no subsystem
Organism: Reichenbachiella agariperforans DSM 26134
16 reactions and 14 genes.

1. Arsenate reductase (thioredoxin), EC 1.20.4.4
   Arsenate + Reduced thioredoxin => Arsenite + H2O + Oxidized thioredoxin  (cytosol)
   Genes: WP_073122216.1

2. CYSS2, EC 2.5.1.47
   O-Acetyl-L-serine + Thiosulfate => Acetate + S-Sulfo-L-cysteine  (cytosol)
   Genes: WP_073118977.1

3. Cysteine transaminase irreversible, EC 2.6.1.3
   L-Glutamate + Mercaptopyruvate => 2-Oxoglutarate + L-Cysteine  (cytosol)
   Genes: WP_084190684.1

4. Biomass reaction
   0.000215957 10-Formyltetrahydrofolate + 0.497466 L-Alanine + 0.000215957 S-Adenosyl-L-methionine + 0.286451 L-Arginine + 0.233442 L-Asparagine + 0.233442 L-Aspartate + 52.4155 ATP + 0.00504062 Calcium + 0.00504062 Chloride + 0.000557809 Coenzyme A + 9.68419e-05 Co2+ + 0.129292 CTP + 0.000686609 Cu2+ + 0.0886878 L-Cysteine + 0.0253397 DATP + 0.0261638 DCTP + 0.0261638 DGTP + 0.0253397 DTTP + 0.000215957 Flavin adenine dinucleotide oxidized + 0.00650293 Fe2+ + 0.00756142 Fe3+ + 0.254849 L-Glutamine + 0.254849 L-Glutamate + 0.59329 Glycine + 0.208303 GTP + 47.0666 H2O + 0.0917461 L-Histidine + 0.281354 L-Isoleucine + 0.189029 Potassium + 0.436303 L-Leucine + 0.332324 L-Lysine + 0.148832 L-Methionine + 0.00840103 Magnesium + 0.000215957 5,10-Methylenetetrahydrofolate + 0.000669178 Mn2+ + 9.68419e-05 Menaquinol 8 + 0.00177318 Nicotinamide adenine dinucleotide + 0.000432883 Nicotinamide adenine dinucleotide phosphate + 0.179414 L-Phenylalanine + 0.214074 L-Proline + 0.000215957 Pyridoxal 5'-phosphate + 0.000215957 Riboflavin + 0.208977 L-Serine + 0.004201 Sulfate + 0.000215957 5,6,7,8-Tetrahydrofolate + 0.000215957 Thiamine diphosphate + 0.245675 L-Threonine + 0.0550478 L-Tryptophan + 0.133541 L-Tyrosine + 0.0968419 Undecaprenyl-diphospho-N-acetylmuramoyl-(N-acetylglucosamine)-L-ala-D-glu-meso-2,6-diaminopimeloyl-D-ala-D-ala + 0.139553 UTP + 0.409798 L-Valine + 0.000330231 Zinc => 52.2462 ADP + 52.2462 H+ + 52.242 Phosphate + 0.749462 Diphosphate  (cytosol)

5. Cystathionine b synthase
   L-Homocysteine + L-Serine => H2O + L Cystathionine  (cytosol)

6. Cystathionine g lyase
   H2O + L Cystathionine => 2-Oxobutanoate + L-Cysteine + Ammonium  (cytosol)
   Genes: WP_073121115.1

7. 3 hydroxyacyl CoA dehydratase  3 hydroxydodecanoyl CoA
   (S)-3-Hydroxydodecanoyl-CoA <=> H2O + Trans Dodec 2 enoyl CoA  (cytosol)
   Genes: WP_084190340.1

8. Glutathione peroxidase
   Oxidized glutathione + 2 H2O <=> 2 Reduced glutathione + Hydrogen peroxide  (extracellular space)
   Genes: WP_073120807.1

9. 3 hydroxyacyl CoA dehydrogenase  acetoacetyl CoA
   Acetoacetyl-CoA + H+ + Nicotinamide adenine dinucleotide - reduced <=> Nicotinamide adenine dinucleotide + S 3 Hydroxybutyryl CoA  (cytosol)
   Genes: WP_073118936.1 or WP_073121654.1

10. 3 hydroxyacyl CoA dehydratase  3 hydroxybutanoyl CoA
   S 3 Hydroxybutyryl CoA <=> Crotonoyl-CoA + H2O  (cytosol)
   Genes: WP_084190340.1

11. IMP cyclohydrolase, EC 3.5.4.10
   5-Formamido-1-(5-phospho-D-ribosyl)imidazole-4-carboxamide => H2O + IMP  (cytosol)
   Genes: WP_073123961.1

12. Acetohydroxy acid isomeroreductase, EC 1.1.1.86
   (S)-2-Acetolactate + H+ + Nicotinamide adenine dinucleotide phosphate - reduced => (R)-2,3-Dihydroxy-3-methylbutanoate + Nicotinamide adenine dinucleotide phosphate  (cytosol)
   Genes: WP_073119084.1

13. Phosphoglycerate kinase
   3-Phospho-D-glyceroyl phosphate + ADP <=> 3-Phospho-D-glycerate + ATP  (cytosol)
   Genes: WP_073119919.1

14. Phosphoglycerate mutase, EC 5.4.2.12
   3-Phospho-D-glycerate <=> D-Glycerate 2-phosphate  (cytosol)
   Genes: WP_073121163.1

15. Succinyldiaminopimelate transaminase, EC 2.6.1.17
   L-Glutamate + N-Succinyl-2-L-amino-6-oxoheptanedioate => 2-Oxoglutarate + N-Succinyl-LL-2,6-diaminoheptanedioate  (cytosol)
   Genes: WP_073125551.1

16. Xylose isomerase, EC 5.3.1.5
   D-Fructose => D-Glucose  (cytosol)
   Genes: WP_073119371.1